Organism: Capsella grandiflora
Source: PlantRegMap
Method: promoter scan with the factor's binding motif, no further support

Genes with the motif in their promoter (247):
Cagra.4153s0007, Cagra.28728s0001, Cagra.0664s0035, Cagra.4091s0010, Cagra.3501s0117, Cagra.1952s0005, Cagra.1262s0011, Cagra.29189s0001, Cagra.3517s0007, Cagra.3126s0017, Cagra.2636s0010, Cagra.1013s0021, Cagra.21079s0007, Cagra.0926s0068, Cagra.2637s0004, Cagra.0664s0054, Cagra.0716s0041, Cagra.0998s0020, Cagra.2636s0011, Cagra.1365s0038, Cagra.7865s0018, Cagra.0301s0030, Cagra.0263s0008, Cagra.3652s0004, Cagra.1822s0048,
Cagra.2064s0008, Cagra.0534s0038, Cagra.0993s0024, Cagra.0239s0067, Cagra.0133s0054, Cagra.0434s0034, Cagra.1225s0062, Cagra.1772s0026, Cagra.0495s0030, Cagra.1361s0003, Cagra.3501s0156, Cagra.3501s0039, Cagra.0050s0017, Cagra.15158s0002, Cagra.6624s0018, Cagra.2252s0018, Cagra.1202s0005, Cagra.1655s0039, Cagra.0430s0011, Cagra.4153s0006, Cagra.5118s0027, Cagra.15036s0029, Cagra.1889s0010, Cagra.7167s0016, Cagra.6943s0013,
Cagra.1111s0005, Cagra.7865s0017, Cagra.4909s0009, Cagra.1725s0033, Cagra.0542s0001, Cagra.0495s0017, Cagra.1013s0063, Cagra.0352s0021, Cagra.1961s0047, Cagra.1968s0156, Cagra.2455s0004, Cagra.1225s0098, Cagra.3598s0008, Cagra.0926s0048, Cagra.1629s0074, Cagra.2515s0030, Cagra.0993s0004, Cagra.0612s0036, Cagra.3432s0002, Cagra.1268s0057, Cagra.0834s0050, Cagra.6722s0005, Cagra.0301s0080, Cagra.1750s0004, Cagra.1914s0024,
Cagra.1968s0020, Cagra.7242s0002, Cagra.2315s0004, Cagra.0888s0002, Cagra.1043s0032, Cagra.27230s0001, Cagra.1629s0004, Cagra.0134s0008, Cagra.1671s0024, Cagra.8111s0002, Cagra.0753s0038, Cagra.1595s0028, Cagra.11502s0009, Cagra.0993s0106, Cagra.11502s0011, Cagra.3807s0052, Cagra.0860s0006, Cagra.3782s0028, Cagra.1475s0001, Cagra.1626s0034, Cagra.2991s0020, Cagra.2007s0050, Cagra.0888s0019, Cagra.1226s0065, Cagra.0228s0006,
Cagra.2925s0010, Cagra.10693s0001, Cagra.4082s0007, Cagra.0891s0095, Cagra.1508s0097, Cagra.0716s0042, Cagra.3166s0027, Cagra.13237s0002, Cagra.2519s0024, Cagra.2337s0010, Cagra.0043s0005, Cagra.2098s0026, Cagra.15036s0036, Cagra.3366s0013, Cagra.0007s0022, Cagra.1671s0025, Cagra.6019s0007, Cagra.1103s0002, Cagra.0114s0022, Cagra.2793s0011, Cagra.0483s0026, Cagra.1194s0008, Cagra.0596s0018, Cagra.2098s0077, Cagra.0568s0052,
Cagra.1508s0088, Cagra.15036s0028, Cagra.1696s0011, Cagra.0434s0013, Cagra.1912s0011, Cagra.1150s0008, Cagra.1148s0014, Cagra.3373s0015, Cagra.0712s0012, Cagra.2481s0006, Cagra.1036s0029, Cagra.4170s0002, Cagra.1968s0157, Cagra.3432s0015, Cagra.2623s0001, Cagra.0493s0018, Cagra.0612s0040, Cagra.1914s0037, Cagra.9228s0002, Cagra.2374s0052, Cagra.1424s0005, Cagra.0567s0002, Cagra.4395s0026, Cagra.2315s0005, Cagra.15036s0035,
Cagra.2897s0023, Cagra.0248s0094, Cagra.1427s0010, Cagra.0084s0007, Cagra.0084s0074, Cagra.18963s0001, Cagra.1226s0064, Cagra.3706s0001, Cagra.0716s0020, Cagra.0551s0039, Cagra.0824s0072, Cagra.0316s0057, Cagra.5055s0001, Cagra.24344s0001, Cagra.29555s0001, Cagra.8986s0003, Cagra.1443s0007, Cagra.1336s0004, Cagra.2236s0024, Cagra.1517s0041, Cagra.16117s0002, Cagra.0239s0008, Cagra.1957s0006, Cagra.0578s0001, Cagra.1383s0012,
Cagra.3834s0010, Cagra.0380s0022, Cagra.9559s0004, Cagra.1914s0012, Cagra.0133s0024, Cagra.0568s0064, Cagra.1036s0067, Cagra.9593s0001, Cagra.0342s0058, Cagra.0202s0048, Cagra.5575s0008, Cagra.4395s0189, Cagra.2175s0026, Cagra.10304s0022, Cagra.0787s0005, Cagra.0751s0008, Cagra.3395s0006, Cagra.1249s0002, Cagra.3467s0001, Cagra.1961s0046, Cagra.0434s0065, Cagra.4395s0126, Cagra.0596s0005, Cagra.12385s0013, Cagra.5647s0015,
Cagra.0891s0096, Cagra.0853s0003, Cagra.4395s0211, Cagra.1383s0013, Cagra.9559s0003, Cagra.3344s0003, Cagra.0568s0051, Cagra.8922s0005, Cagra.5346s0002, Cagra.0296s0002, Cagra.1062s0050, Cagra.0448s0004, Cagra.18855s0001, Cagra.5280s0001, Cagra.2235s0029, Cagra.1150s0035, Cagra.3528s0019, Cagra.0483s0025, Cagra.1968s0019, Cagra.15225s0001, Cagra.0897s0091, Cagra.0228s0051, Cagra.1508s0072, Cagra.1561s0022, Cagra.1268s0027,
Cagra.2252s0017, Cagra.0612s0041, Cagra.3807s0019, Cagra.6942s0018, Cagra.1125s0015, Cagra.2238s0006, Cagra.3346s0028, Cagra.0993s0005, Cagra.1912s0010, Cagra.6160s0025, Cagra.1517s0047, Cagra.0404s0005, Cagra.0568s0013, Cagra.5647s0005, Cagra.16902s0001, Cagra.0056s0026, Cagra.2350s0015, Cagra.0650s0002, Cagra.1372s0034, Cagra.0248s0091, Cagra.5131s0005, Cagra.6942s0038

Regulon: Cagra.0402s0035 targets
